# Purine metabolism - Veillonella rodentium
KEGG pathway vrm00230
Organism: Veillonella rodentium (Prokaryotes > Bacteria > other Bacillota > Veillonella)
Derived from the reference map by orthology, which does not show that the pathway is active here.
Class: Metabolism > Nucleotide metabolism

Guanine ribonucleotide biosynthesis, IMP => GDP,GTP (module M00050, complete in this genome)
Step 1: IMP => Xanthosine 5'-phosphate. IMP + NAD+ + H2O <=> Xanthosine 5'-phosphate + NADH + H+ (R01130, EC 1.1.1.205). Catalysed by IMP dehydrogenase: guaB (44547418_01067).
Step 2: Xanthosine 5'-phosphate => GMP. ATP + Xanthosine 5'-phosphate + Ammonia <=> AMP + Diphosphate + GMP (R01230, EC 6.3.5.2). Catalysed by GMP synthase (glutamine-hydrolysing): guaA (44547418_00209). Alternatively: ATP + Xanthosine 5'-phosphate + L-Glutamine + H2O <=> AMP + Diphosphate + GMP + L-Glutamate (R01231, EC 6.3.5.2). Catalysed by GMP synthase (glutamine-hydrolysing): guaA.
Step 3: GMP <=> GDP. ATP + GMP <=> ADP + GDP (R00332, EC 2.7.4.8). Catalysed by guanylate kinase: gmk (44547418_00856).
Step 4: GDP <=> GTP. ATP + GDP <=> ADP + GTP (R00330, EC 2.7.4.6). Catalysed by nucleoside-diphosphate kinase: ndkA (44547418_00919).

Adenine ribonucleotide biosynthesis, IMP => ADP,ATP (module M00049, complete in this genome)
Step 1: IMP => N6-(1,2-Dicarboxyethyl)-AMP. GTP + IMP + L-Aspartate <=> GDP + Orthophosphate + N6-(1,2-Dicarboxyethyl)-AMP (R01135, EC 6.3.4.4). Catalysed by adenylosuccinate synthase: purA (44547418_01841).
Step 2: N6-(1,2-Dicarboxyethyl)-AMP => AMP. N6-(1,2-Dicarboxyethyl)-AMP <=> Fumarate + AMP (R01083, EC 4.3.2.2). Catalysed by adenylosuccinate lyase: purB (44547418_01848).
Step 3: AMP <=> ADP. ATP + AMP <=> 2 ADP (R00127, EC 2.7.4.3). Catalysed by adenylate kinase: adk (44547418_01566).
Step 4: ADP <=> ATP. ATP + NDP <=> ADP + Nucleoside triphosphate (R00331, EC 2.7.4.6). Catalysed by nucleoside-diphosphate kinase: ndkA.

Deoxyribonucleotide biosynthesis, ADP/GDP/CDP/UDP => dATP/dGTP/dCTP/dUTP (module M00053, complete in this genome)
Step 1: ADP => dADP. dADP + Thioredoxin disulfide + H2O <=> Thioredoxin + ADP (R02017, EC 1.17.4.1). Catalysed by ribonucleoside-diphosphate reductase alpha chain: nrdA (44547418_01703); ribonucleoside-diphosphate reductase beta chain: nrdB (44547418_01704).
Step 2: dADP <=> dATP. ATP + dADP <=> ADP + dATP (R01137, EC 2.7.4.6). Catalysed by nucleoside-diphosphate kinase: ndkA.
Step 3: New starting compound: GDP => dGDP. dGDP + Thioredoxin disulfide + H2O <=> GDP + Thioredoxin (R02019, EC 1.17.4.1). Catalysed by ribonucleoside-diphosphate reductase alpha chain: nrdA; ribonucleoside-diphosphate reductase beta chain: nrdB.
Step 4: dGDP <=> dGTP. ATP + dGDP <=> ADP + dGTP (R01857, EC 2.7.4.6). Catalysed by nucleoside-diphosphate kinase: ndkA.
Step 5: New starting compound: CDP => dCDP. dCDP + Thioredoxin disulfide + H2O <=> Thioredoxin + CDP (R02024, EC 1.17.4.1). Catalysed by ribonucleoside-diphosphate reductase alpha chain: nrdA; ribonucleoside-diphosphate reductase beta chain: nrdB.
Step 6: dCDP => dCTP. ATP + dCDP <=> ADP + dCTP (R02326, EC 2.7.4.6). Catalysed by nucleoside-diphosphate kinase: ndkA.
Step 7: New starting compound: UDP => dUDP. dUDP + Thioredoxin disulfide + H2O <=> Thioredoxin + UDP (R02018, EC 1.17.4.1). Catalysed by ribonucleoside-diphosphate reductase alpha chain: nrdA; ribonucleoside-diphosphate reductase beta chain: nrdB.
Step 8: dUDP => dUTP. ATP + dUDP <=> ADP + dUTP (R02331, EC 2.7.4.6). Catalysed by nucleoside-diphosphate kinase: ndkA.

De novo purine biosynthesis, PRPP + glutamine => IMP (module M00048, partly present)
Step 1: 5-Phospho-alpha-D-ribose 1-diphosphate + L-Glutamine => 5-Phosphoribosylamine. 5-Phosphoribosylamine + Diphosphate + L-Glutamate <=> L-Glutamine + 5-Phospho-alpha-D-ribose 1-diphosphate + H2O (R01072, EC 2.4.2.14). Catalysed by amidophosphoribosyltransferase: purF (44547418_00389).
Step 2: 5-Phosphoribosylamine => 5'-Phosphoribosylglycinamide. ATP + 5-Phosphoribosylamine + Glycine <=> ADP + Orthophosphate + 5'-Phosphoribosylglycinamide (R04144, EC 6.3.4.13). Catalysed by phosphoribosylamine---glycine ligase: purD (44547418_00393).
Step 3: 5'-Phosphoribosylglycinamide => 5'-Phosphoribosyl-N-formylglycinamide. 10-Formyltetrahydrofolate + 5'-Phosphoribosylglycinamide <=> Tetrahydrofolate + 5'-Phosphoribosyl-N-formylglycinamide (R04325, EC 2.1.2.2). Catalysed by phosphoribosylglycinamide formyltransferase 1: purN (44547418_00391).
Step 4: 5'-Phosphoribosyl-N-formylglycinamide => 2-(Formamido)-N1-(5'-phosphoribosyl)acetamidine. ATP + 5'-Phosphoribosyl-N-formylglycinamide + L-Glutamine + H2O <=> ADP + Orthophosphate + 2-(Formamido)-N1-(5'-phosphoribosyl)acetamidine + L-Glutamate (R04463, EC 6.3.5.3). Catalysed by phosphoribosylformylglycinamidine synthase: purL (44547418_00382).
Step 5: 2-(Formamido)-N1-(5'-phosphoribosyl)acetamidine => Aminoimidazole ribotide. ATP + 2-(Formamido)-N1-(5'-phosphoribosyl)acetamidine <=> ADP + Orthophosphate + Aminoimidazole ribotide (R04208, EC 6.3.3.1). Catalysed by phosphoribosylformylglycinamidine cyclo-ligase: purM (44547418_00390).
Step 6: Aminoimidazole ribotide => 5-Carboxyamino-1-(5-phospho-D-ribosyl)imidazole. Reaction R07404. No gene is listed for this step.
Step 7: 5-Carboxyamino-1-(5-phospho-D-ribosyl)imidazole <=> 1-(5-Phospho-D-ribosyl)-5-amino-4-imidazolecarboxylate (R07405, EC 5.4.99.18). Catalysed by 5-(carboxyamino)imidazole ribonucleotide mutase: purE (44547418_00387).
Step 8: 1-(5-Phospho-D-ribosyl)-5-amino-4-imidazolecarboxylate <=> 1-(5'-Phosphoribosyl)-5-amino-4-(N-succinocarboxamide)-imidazole. ATP + 1-(5-Phospho-D-ribosyl)-5-amino-4-imidazolecarboxylate + L-Aspartate <=> ADP + Orthophosphate + 1-(5'-Phosphoribosyl)-5-amino-4-(N-succinocarboxamide)-imidazole (R04591, EC 6.3.2.6). Catalysed by phosphoribosylaminoimidazole-succinocarboxamide synthase: purC (44547418_00388).
Step 9: 1-(5'-Phosphoribosyl)-5-amino-4-(N-succinocarboxamide)-imidazole <=> 1-(5'-Phosphoribosyl)-5-amino-4-imidazolecarboxamide. 1-(5'-Phosphoribosyl)-5-amino-4-(N-succinocarboxamide)-imidazole <=> Fumarate + 1-(5'-Phosphoribosyl)-5-amino-4-imidazolecarboxamide (R04559, EC 4.3.2.2). Catalysed by adenylosuccinate lyase: purB.
Step 10: 1-(5'-Phosphoribosyl)-5-amino-4-imidazolecarboxamide => 1-(5'-Phosphoribosyl)-5-formamido-4-imidazolecarboxamide. 10-Formyltetrahydrofolate + 1-(5'-Phosphoribosyl)-5-amino-4-imidazolecarboxamide <=> Tetrahydrofolate + 1-(5'-Phosphoribosyl)-5-formamido-4-imidazolecarboxamide (R04560, EC 2.1.2.3). Catalysed by phosphoribosylaminoimidazolecarboxamide formyltransferase / IMP cyclohydrolase: purH (44547418_00392).
Step 11: 1-(5'-Phosphoribosyl)-5-formamido-4-imidazolecarboxamide <=> IMP. IMP + H2O <=> 1-(5'-Phosphoribosyl)-5-formamido-4-imidazolecarboxamide (R01127, EC 3.5.4.10). Catalysed by phosphoribosylaminoimidazolecarboxamide formyltransferase / IMP cyclohydrolase: purH.

Adenine ribonucleotide degradation, AMP => Urate (module M00958, partly present)
Step 1: AMP => IMP. Reaction R00181. No gene is listed for this step.
Step 2: IMP => Inosine. IMP + H2O <=> Inosine + Orthophosphate (R01126, EC 3.1.3.5). Catalysed by 5'/3'-nucleotidase: surE (44547418_01062).
Step 3: From the substrate of step 1: AMP => Adenosine. AMP + H2O <=> Adenosine + Orthophosphate (R00183, EC 3.1.3.5). Catalysed by 5'/3'-nucleotidase: surE.
Step 4: Adenosine => Inosine. Adenosine + H2O <=> Inosine + Ammonia (R01560, EC 3.5.4.4). Catalysed by purine-nucleoside/S-methyl-5'-thioadenosine phosphorylase / adenosine deaminase: yfiH (44547418_01509).
Step 5: Inosine <=> Hypoxanthine. Inosine + Orthophosphate <=> Hypoxanthine + alpha-D-Ribose 1-phosphate (R01863, EC 2.4.2.1). Catalysed by purine-nucleoside/S-methyl-5'-thioadenosine phosphorylase / adenosine deaminase: yfiH.
Step 6: Hypoxanthine => Xanthine. Reaction R01768 or R01769. No gene is listed for this step.
Step 7: Xanthine => Urate. Reaction R02103 or R02107. No gene is listed for this step.

Guanine ribonucleotide degradation, GMP => Urate (module M00959, partly present)
Step 1: GMP => Guanosine. GMP + H2O <=> Guanosine + Orthophosphate (R01227, EC 3.1.3.5). Catalysed by 5'/3'-nucleotidase: surE.
Step 2: Guanosine <=> Guanine. Guanosine + Orthophosphate <=> Guanine + alpha-D-Ribose 1-phosphate (R02147, EC 2.4.2.1). Catalysed by purine-nucleoside/S-methyl-5'-thioadenosine phosphorylase / adenosine deaminase: yfiH.
Step 3: Guanine => Xanthine. Guanine + H2O <=> Xanthine + Ammonia (R01676, EC 3.5.4.3). Catalysed by guanine deaminase: guaD (44547418_00534).
Step 4: Xanthine => Urate. Reaction R02103 or R02107. No gene is listed for this step.

Further reactions
D-Ribose 5-phosphate => 5-Phospho-alpha-D-ribose 1-diphosphate. ATP + D-Ribose 5-phosphate <=> AMP + 5-Phospho-alpha-D-ribose 1-diphosphate (R01049, EC 2.7.6.1). Catalysed by ribose-phosphate pyrophosphokinase: prs (44547418_00629).
Adenine => Hypoxanthine. Adenine + H2O <=> Hypoxanthine + Ammonia (R01244, EC 3.5.4.2). Catalysed by adenine deaminase: adeC (44547418_00785).
Hypoxanthine => IMP. IMP + Diphosphate <=> Hypoxanthine + 5-Phospho-alpha-D-ribose 1-diphosphate (R01132, EC 2.4.2.8). Catalysed by hypoxanthine phosphoribosyltransferase: hpt (44547418_00523).
dAMP <=> dADP. ATP + dAMP <=> ADP + dADP (R01547, EC 2.7.4.3). Catalysed by adenylate kinase: adk.
dAMP <=> Deoxyadenosine. dAMP + H2O <=> Deoxyadenosine + Orthophosphate (R02088, EC 3.1.3.5, 3.1.3.89). Catalysed by 5'/3'-nucleotidase: surE; 5'-deoxynucleotidase: yfbR (44547418_00296).
Adenosine <=> Adenine. Adenosine + Orthophosphate <=> Adenine + alpha-D-Ribose 1-phosphate (R01561, EC 2.4.2.1). Catalysed by purine-nucleoside/S-methyl-5'-thioadenosine phosphorylase / adenosine deaminase: yfiH.
Xanthine => Xanthosine 5'-phosphate. Xanthosine 5'-phosphate + Diphosphate <=> Xanthine + 5-Phospho-alpha-D-ribose 1-diphosphate (R02142, EC 2.4.2.22, 2.4.2.8). Catalysed by hypoxanthine phosphoribosyltransferase: hpt; xanthine phosphoribosyltransferase: xpt (44547418_00384).
Xanthosine 5'-phosphate => Xanthosine. Xanthosine 5'-phosphate + H2O <=> Xanthosine + Orthophosphate (R02719, EC 3.1.3.5). Catalysed by 5'/3'-nucleotidase: surE.
Carbamoyl phosphate => HCO3- + Ammonia. ATP + Ammonia + HCO3- <=> ADP + Carbamoyl phosphate + H2O (R00150, EC 2.7.2.2). Catalysed by carbamate kinase: arcC1 (44547418_01351).
ATP => AMP. ATP + H2O <=> AMP + Diphosphate (R00087, EC 3.6.1.9). Catalysed by nucleoside triphosphate diphosphatase: mazG (44547418_01440).
ATP => dATP. ATP + Formate <=> dATP + CO2 + H2O (R11634, EC 1.1.98.6). Catalysed by ribonucleoside-triphosphate reductase (formate): nrdD (44547418_00707).
GMP => IMP. IMP + Ammonia + NADP+ <=> GMP + NADPH + H+ (R01134, EC 1.7.1.7). Catalysed by GMP reductase: guaC (44547418_01382).
Guanine => GMP. GMP + Diphosphate <=> Guanine + 5-Phospho-alpha-D-ribose 1-diphosphate (R01229, EC 2.4.2.22, 2.4.2.8). Catalysed by hypoxanthine phosphoribosyltransferase: hpt; xanthine phosphoribosyltransferase: xpt.
dGTP => dGMP. dGTP + H2O <=> dGMP + Diphosphate (R01855, EC 3.6.1.-). Catalysed by XTP/dITP diphosphohydrolase: rdgB (44547418_00453).
dGMP <=> Deoxyguanosine. dGMP + H2O <=> Deoxyguanosine + Orthophosphate (R01968, EC 3.1.3.5, 3.1.3.89). Catalysed by 5'/3'-nucleotidase: surE; 5'-deoxynucleotidase: yfbR.
dGMP <=> dGDP. ATP + dGMP <=> ADP + dGDP (R02090, EC 2.7.4.8). Catalysed by guanylate kinase: gmk.
N6-Succino-2-amino-2'-deoxyadenylate => dZMP. N6-Succino-2-amino-2'-deoxyadenylate <=> dZMP + Fumarate (R12851, EC 4.3.2.2). Catalysed by adenylosuccinate lyase: purB.
dZMP => dZDP. dZMP + ATP <=> dZDP + ADP (R12852, EC 2.7.4.8). Catalysed by guanylate kinase: gmk.
dZDP => dZTP. dZDP + ATP <=> dZTP + ADP (R12853, EC 2.7.4.6). Catalysed by nucleoside-diphosphate kinase: ndkA.
dGTP => Deoxyguanosine. dGTP + H2O <=> Deoxyguanosine + Triphosphate (R01856, EC 3.1.5.1). Catalysed by dGTPase: dgt (44547418_01071).
GTP => GMP. GTP + H2O <=> GMP + Diphosphate (R00426, EC 3.6.1.9). Catalysed by nucleoside triphosphate diphosphatase: mazG.
GTP => Guanosine 3'-diphosphate 5'-triphosphate. ATP + GTP <=> AMP + Guanosine 3'-diphosphate 5'-triphosphate (R00429, EC 2.7.6.5). Catalysed by GTP diphosphokinase / guanosine-3',5'-bis(diphosphate) 3'-diphosphatase: relA (44547418_01294).
Guanosine 3'-diphosphate 5'-triphosphate <=> Guanosine 3',5'-bis(diphosphate). Guanosine 3'-diphosphate 5'-triphosphate + H2O <=> Guanosine 3',5'-bis(diphosphate) + Orthophosphate (R03409, EC 3.6.1.11, 3.6.1.40). Catalysed by exopolyphosphatase / guanosine-5'-triphosphate,3'-diphosphate pyrophosphatase: gppA (44547418_00639), ppx_2 (44547418_00640), ppx_1 (44547418_00521).
Guanosine 3',5'-bis(diphosphate) <=> GDP. Guanosine 3',5'-bis(diphosphate) + H2O <=> GDP + Diphosphate (R00336, EC 3.1.7.2). Catalysed by GTP diphosphokinase / guanosine-3',5'-bis(diphosphate) 3'-diphosphatase: relA.
GTP => dGTP. GTP + Formate <=> dGTP + CO2 + H2O (R11633, EC 1.1.98.6). Catalysed by ribonucleoside-triphosphate reductase (formate): nrdD.
IDP <=> ITP. ATP + IDP <=> ADP + ITP (R00722, EC 2.7.4.6). Catalysed by nucleoside-diphosphate kinase: ndkA.
ITP => IMP. ITP + H2O <=> IMP + Diphosphate (R00720, EC 3.6.1.66). Catalysed by XTP/dITP diphosphohydrolase: rdgB; nucleoside triphosphate diphosphatase: mazG.
ADP-ribose => D-Ribose 5-phosphate. ADP-ribose + H2O <=> AMP + D-Ribose 5-phosphate (R01054, EC 3.6.1.13, 3.6.1.-). Catalysed by ADP-ribose diphosphatase: nudF (44547418_00782).
alpha-D-Ribose 1-phosphate <=> D-Ribose 5-phosphate (R01057, EC 5.4.2.2, 5.4.2.7). Catalysed by phosphoglucomutase: pgm (44547418_01646); phosphopentomutase: deoB (44547418_00783).
XTP => Xanthosine 5'-phosphate. XTP + H2O <=> Xanthosine 5'-phosphate + Diphosphate (R02720, EC 3.6.1.66). Catalysed by XTP/dITP diphosphohydrolase: rdgB.
dIDP <=> dITP. ATP + dIDP <=> ADP + dITP (R03530, EC 2.7.4.6). Catalysed by nucleoside-diphosphate kinase: ndkA.
dITP => 2'-Deoxyinosine 5'-phosphate. dITP + H2O <=> 2'-Deoxyinosine 5'-phosphate + Diphosphate (R03531, EC 3.6.1.66). Catalysed by XTP/dITP diphosphohydrolase: rdgB.
3'-AMP => Adenosine. 3'-AMP + H2O <=> Adenosine + Orthophosphate (R01562, EC 3.1.3.6). Catalysed by 5'/3'-nucleotidase: surE.
Guanosine 3'-phosphate => Guanosine. Guanosine 3'-phosphate + H2O <=> Guanosine + Orthophosphate (R02148, EC 3.1.3.6). Catalysed by 5'/3'-nucleotidase: surE.
Sulfate => Adenylyl sulfate. ATP + Sulfate <=> Diphosphate + Adenylyl sulfate (R00529, EC 2.7.7.4). Catalysed by sulfate adenylyltransferase subunit 1: cysN (44547418_00334); sulfate adenylyltransferase subunit 2: cysD (44547418_00333).

Compounds on the reference map, across all species
ATP; ADP; CO2; Ammonia; AMP; GDP; Glycine; DNA; GTP; RNA; Glyoxylate; 3'-Phosphoadenylyl sulfate; Adenosine 3',5'-bisphosphate; Sulfate; L-Glutamine; ITP; Urea; IDP; D-Ribose 5-phosphate; 5-Phospho-alpha-D-ribose 1-diphosphate; IMP; dATP; GMP; Adenine; Carbamoyl phosphate; dADP; Oxalate; Adenosine; Adenylyl sulfate; Guanine; Hypoxanthine; dGTP; HCO3-; Inosine; ADP-ribose; Deoxyguanosine; dAMP; dGDP; dGMP; Urate; Xanthine; Guanosine; Allantoate; Deoxyadenosine; 3',5'-Cyclic AMP; (S)-Ureidoglycolate; alpha-D-Ribose 1-phosphate; Xanthosine 5'-phosphate; XTP; Oxalureate; 3',5'-Cyclic GMP; Guanosine 3',5'-bis(diphosphate); P1,P4-Bis(5'-adenosyl)tetraphosphate; P1,P4-Bis(5'-guanosyl) tetraphosphate; dIDP; dITP; 3'-AMP; Oxamate; Xanthosine; (S)-Ureidoglycine; (R)(-)-Allantoin; (S)-Allantoin; 2',3'-Cyclic AMP; N-Formiminoglycine; 5-Phosphoribosylamine; Aminoimidazole ribotide; Adenosine tetraphosphate; Inosine 5'-tetraphosphate; N6-(1,2-Dicarboxyethyl)-AMP; 5'-Phosphoribosylglycinamide; 5-Amino-4-imidazolecarboxyamide; 5'-Phosphoribosyl-N-formylglycinamide; P1,P4-Bis(5'-xanthosyl) tetraphosphate; Guanosine 3'-diphosphate 5'-triphosphate; 2-(Formamido)-N1-(5'-phosphoribosyl)acetamidine; 1-(5'-Phosphoribosyl)-5-amino-4-imidazolecarboxamide; 1-(5'-Phosphoribosyl)-5-formamido-4-imidazolecarboxamide; 1-(5-Phospho-D-ribosyl)-5-amino-4-imidazolecarboxylate; 1-(5'-Phosphoribosyl)-5-amino-4-(N-succinocarboxamide)-imidazole; 5-Aminoimidazole; Deoxyinosine; Urate-3-ribonucleoside; 5-Ureido-4-imidazole carboxylate; 5-Amino-4-imidazole carboxylate; Acetyl adenylate; Guanosine 3'-phosphate; 2',3'-Cyclic GMP; Imidazolone; 2'-Deoxyinosine 5'-phosphate; P1,P3-Bis(5'-adenosyl) triphosphate; 5'-Benzoylphosphoadenosine; 5'-Butyrylphosphoinosine; 5-Hydroxyisourate; 5-Hydroxy-2-oxo-4-ureido-2,5-dihydro-1H-imidazole-5-carboxylate; 5-Carboxyamino-1-(5-phospho-D-ribosyl)imidazole; N6-Succino-2-amino-2'-deoxyadenylate; dZMP; dZDP; dZTP; 8-Hydroxyadenine; 2,8-Dihydroxyadenine

Modules complete in this genome
Adenine ribonucleotide biosynthesis, IMP => ADP,ATP (M00049)
Guanine ribonucleotide biosynthesis, IMP => GDP,GTP (M00050)
Deoxyribonucleotide biosynthesis, ADP/GDP/CDP/UDP => dATP/dGTP/dCTP/dUTP (M00053)
PRPP biosynthesis, ribose-5P => PRPP (M00005)

Related pathways
Pentose phosphate pathway; Arginine biosynthesis; Alanine, aspartate and glutamate metabolism; Glycine, serine and threonine metabolism; Histidine metabolism; Glyoxylate and dicarboxylate metabolism; Thiamine metabolism; Riboflavin metabolism; Folate biosynthesis
